Protoporphyrin-IX biosynthesis in Pseudokineococcus marinus

Class: Porphyrin-containing compound metabolism. Proteins placed by automatic annotation (unreviewed entries).

Sub-pathway: 5-aminolevulinate from L-glutamyl-tRNA(Glu)
Step 2 of 2: glutamate-1-semialdehyde 2,1-aminomutase (EC 5.4.3.8). Genes: hemL (HLB09_08690, A0A849BUI7)
  (S)-4-amino-5-oxopentanoate = 5-aminolevulinate [RHEA:14265]

Sub-pathway: coproporphyrinogen-III from 5-aminolevulinate
Step 1 of 4: porphobilinogen synthase (EC 4.2.1.24). Genes: hemB (HLB09_08680, A0A849BRQ2)
  2 5-aminolevulinate = porphobilinogen + 2 H2O + H(+) [RHEA:24064]
Step 4 of 4: uroporphyrinogen decarboxylase (EC 4.1.1.37). Genes: hemE (HLB09_15325, A0A849BSM9)
  uroporphyrinogen III + 4 H(+) = coproporphyrinogen III + 4 CO2 [RHEA:19865]
